# Cytoskeleton in muscle cells - Actinoplanes oblitus
KEGG pathway aou04820
Organism: Actinoplanes oblitus (Prokaryotes > Bacteria > Actinomycetota > Actinoplanes)
Projected from a reference pathway through KEGG orthologs, so not all of it need apply to this organism.
Only part of this genome's gene assignments is listed here.
Class: Cellular Processes > Cell motility

Genes
  eno (ACTOB_000768): phosphopyruvate hydratase [K01689; EC 4.2.1.11]
  eno (ACTOB_004849): phosphopyruvate hydratase [K01689; EC 4.2.1.11]
  eno (ACTOB_005388): phosphopyruvate hydratase [K01689; EC 4.2.1.11]
